Organism: Parascardovia denticolens DSM 10105 = JCM 12538. Proteins placed by automatic annotation (unreviewed entries).

Sub-pathway: D-fructose 6-phosphate from N-acetylneuraminate
Step 5 of 5: glucosamine-6-phosphate deaminase (EC 3.5.99.6). Genes: nagB (HMPREF0620_0609, E6K1C3)
  alpha-D-glucosamine 6-phosphate + H2O = beta-D-fructose 6-phosphate + NH4(+) [RHEA:12172]

Pathway: N-acetylneuraminate degradation (amino-sugar metabolism) in Parascardovia denticolens DSM 10105 = JCM 12538.
